A KEGG organism pathway
Organism: Sphaerospermopsis torques-reginae (Prokaryotes > Bacteria > Cyanobacteriota > Sphaerospermopsis)
Projected from a reference pathway through KEGG orthologs, so not all of it need apply to this organism.
Only part of this genome's gene assignments is listed here.

Genes:
  dnaK (K2F26_00365): molecular chaperone DnaK [K04043]
  dnaK (K2F26_00920): molecular chaperone DnaK [K04043]
  dnaK (K2F26_24285): molecular chaperone DnaK [K04043]
  groL (K2F26_15095): chaperonin GroEL [K04077; EC 5.6.1.7]
  groL (K2F26_22535): chaperonin GroEL [K04077; EC 5.6.1.7]
  htpG (K2F26_18580): molecular chaperone HtpG [K04079]

The pathway described above: Integrated stress response (ISR) signaling pathway - Sphaerospermopsis torques-reginae
KEGG pathway stoq04156
Class: Cellular Processes > Cell growth and death
